Organism: Nocardioides scoriae. Proteins placed by automatic annotation (unreviewed entries).

Sub-pathway: thiamine diphosphate from thiamine phosphate
Step 1 of 1: thiamine-phosphate kinase (EC 2.7.4.16). Genes: thiL (SAMN04488570_3803, A0A1H1YD46)
  thiamine phosphate + ATP = thiamine diphosphate + ADP [RHEA:15913]

Pathway: thiamine diphosphate biosynthesis (cofactor biosynthesis) in Nocardioides scoriae.
